Arel1
Organism: Mus musculus (translated from human by orthology)
Identifier: Q8CHG5
Protein name: Apoptosis-resistant E3 ubiquitin protein ligase 1

Regulation collected from pathway and interaction resources:
Gsk3b (Glycogen synthase kinase-3 beta) inhibits Arel1 [PhosphoSite, SIGNOR; PMID 27162139]
Ar (Androgen receptor) regulates transcription of Arel1 [HTRIdb; PMID 20610535]
Phosphorylation at Thr783 by Gsk3b [PhosphoSite, SIGNOR; PMID 27162139]